Organism: Hordeum vulgare
Source: MapMan bin assignment (PLAZA 5.0)

Genes assigned to this bin (1):
- Horvu_MOREX_5H01G560600

MapMan bin: RNA processing > RNA modification > tRNA methylation > TRM8-TRM82 tRNA guanosine-methyltransferase complex > component TRM82
Identifier: 16.5.7.3.2
Parent bin: RNA processing > RNA modification > tRNA methylation > TRM8-TRM82 tRNA guanosine-methyltransferase complex
